EMBL GEMs Aureimonas ureilytica NS365: Nucleotide Salvage Pathway
Organism: Aureimonas ureilytica NS365
90 reactions and 61 genes.
The model file names no subsystems; reactions are grouped by the subsystem or pathway that their identifiers have in BiGG, VMH, KEGG or MetaCyc, so a group may be only a fragment of its pathway.

- 2',3'-Cyclic UMP + H2O -> 3'-UMP + H+ in the periplasm. 2',3'-cyclic-nucleotide phosphodiesterase (UMP) (periplasm) (EC 3.1.4.16), encoded by WP_058602364.1.
- 3'-UMP + H2O -> Phosphate + Uridine in the periplasm. 3'-nucleotidase (UMP) (periplasm) (EC 3.1.3.6), encoded by WP_058602364.1.
- 2',3'-Cyclic CMP + H2O -> 3'-cmp + H+ in the periplasm. 2',3'-cyclic-nucleotide phosphodiesterase (CMP) (periplasm) (EC 3.1.4.16), encoded by WP_058602364.1.
- 3'-cmp + H2O -> Cytidine + Phosphate in the periplasm. 3'-nucleotidase (CMP) (periplasm) (EC 3.1.3.6), encoded by WP_058602364.1.
- 2',3'-Cyclic AMP + H2O -> 3'-AMP + H+ in the periplasm. 2',3'-cyclic-nucleotide phosphodiesterase (AMP) (periplasm) (EC 3.1.4.16), encoded by WP_058602364.1.
- 3'-AMP + H2O -> Adenosine + Phosphate in the periplasm. 3'-nucleotidase (AMP) (periplasm) (EC 3.1.3.6), encoded by WP_058602364.1.
- 2',3'-Cyclic GMP + H2O -> 3'-GMP + H+ in the periplasm. 2',3'-cyclic-nucleotide phosphodiesterase (GMP) (periplasm) (EC 3.1.4.16), encoded by WP_058602364.1.
- 3'-GMP + H2O -> Guanosine + Phosphate in the periplasm. 3'-nucleotidase (GMP) (periplasm) (EC 3.1.3.6), encoded by WP_058602364.1.
- AMP + ATP <-> 2 ADP in the cytosol. Adenylate kinase (EC 2.7.4.3), encoded by WP_058599881.1.
- AMP + GTP <-> ADP + GDP in the cytosol. Adentylate kinase (GTP) (EC 2.7.4.4), encoded by WP_058599881.1.
- ATP -> CAMP + Diphosphate in the cytosol. Adenylate cyclase (EC 4.6.1.1), no gene assigned.
- CAMP + H2O -> AMP + H+ in the cytosol. 3',5'-cyclic-nucleotide phosphodiesterase (EC 3.1.4.53), encoded by WP_058599647.1 or WP_058600558.1 or WP_058602062.1.
- AMP + H2O -> Adenine + Alpha-D-Ribose 5-phosphate in the cytosol. AMP nucleosidase (EC 3.2.2.4), encoded by WP_058600692.1.
- Adenine + H+ + H2O -> Hypoxanthine + Ammonium in the cytosol. Adenine deaminase (EC 3.5.4.2), encoded by WP_058602368.1.
- H2O + Hypoxanthine + Nicotinamide adenine dinucleotide -> H+ + Nicotinamide adenine dinucleotide - reduced + Xanthine in the cytosol. Hypoxanthine dehydrogenase (EC 1.17.1.4), encoded by WP_058602118.1 or WP_058602119.1 or WP_082684592.1 or (WP_058601328.1 and WP_058601385.1).
- Phosphate + Xanthosine <-> Alpha-D-Ribose 1-phosphate + Xanthine in the cytosol. Purine-nucleoside phosphorylase (Xanthosine) (EC 2.4.2.1), encoded by WP_058600969.1.
- Adenosine + Phosphate <-> Adenine + Alpha-D-Ribose 1-phosphate in the cytosol. Purine-nucleoside phosphorylase (Adenosine) (EC 2.4.2.1), encoded by WP_058600969.1.
- Deoxyadenosine + Phosphate <-> 2-Deoxy-D-ribose 1-phosphate + Adenine in the cytosol. Purine-nucleoside phosphorylase (Deoxyadenosine) (EC 2.4.2.1), encoded by WP_058600969.1.
- Deoxyuridine + Phosphate <-> 2-Deoxy-D-ribose 1-phosphate + Uracil in the cytosol. Deoxyuridine phosphorylase (EC 2.4.2.4), encoded by WP_058600969.1 or WP_058600971.1.
- Deoxyguanosine + Phosphate <-> 2-Deoxy-D-ribose 1-phosphate + Guanine in the cytosol. Purine-nucleoside phosphorylase (Deoxyguanosine) (EC 2.4.2.4), encoded by WP_058600969.1.
- Deoxyinosine + Phosphate <-> 2-Deoxy-D-ribose 1-phosphate + Hypoxanthine in the cytosol. Purine-nucleoside phosphorylase (Deoxyinosine) (EC 2.4.2.4), encoded by WP_058600969.1.
- Phosphate + Thymidine <-> 2-Deoxy-D-ribose 1-phosphate + Thymine in the cytosol. Thymidine phosphorylase (EC 2.4.2.4), encoded by WP_058600971.1.
- Hypoxanthine + 5-Phospho-alpha-D-ribose 1-diphosphate -> IMP + Diphosphate in the cytosol. Hypoxanthine phosphoribosyltransferase (Hypoxanthine) (EC 2.4.2.8), encoded by WP_058598610.1 or WP_058601037.1.
- Inosine + Phosphate <-> Hypoxanthine + Alpha-D-Ribose 1-phosphate in the cytosol. Purine-nucleoside phosphorylase (Inosine) (EC 2.4.2.15), encoded by WP_058600969.1.
- Guanosine + Phosphate <-> Guanine + Alpha-D-Ribose 1-phosphate in the cytosol. Purine-nucleoside phosphorylase (Guanosine) (EC 2.4.2.15), encoded by WP_058600969.1.
- Guanine + H+ + H2O -> Ammonium + Xanthine in the cytosol. Guanine deaminase (EC 3.5.4.3), encoded by WP_082684397.1.
- H2O + Nicotinamide adenine dinucleotide + Xanthine -> H+ + Nicotinamide adenine dinucleotide - reduced + Urate in the cytosol. Xanthine dehydrogenase (EC 1.17.1.4), encoded by WP_058602118.1 or WP_058602119.1 or WP_082684592.1 or (WP_058601328.1 and WP_058601385.1).
- 5-Phospho-alpha-D-ribose 1-diphosphate + Xanthine -> Diphosphate + Xanthosine 5'-phosphate in the cytosol. Xanthine phosphoribosyltransferase (EC 2.4.2.8), encoded by WP_058601037.1.
- H2O + Xanthosine 5'-phosphate -> Phosphate + Xanthosine in the cytosol. 5'-nucleotidase (XMP) (EC 3.1.3.5), encoded by WP_058602364.1.
- H2O + Xanthosine -> D-Ribose + Xanthine in the cytosol. Xanthosine hydrolase (EC 3.2.2.1), encoded by WP_058602603.1.
- Guanine + 5-Phospho-alpha-D-ribose 1-diphosphate -> GMP + Diphosphate in the cytosol. Guanine phosphoribosyltransferase (EC 2.4.2.8), encoded by WP_058598610.1 or WP_058601037.1.
- ATP + GMP <-> ADP + GDP in the cytosol. Guanylate kinase (GMP:ATP) (EC 2.7.4.8), encoded by WP_058599804.1.
- GMP + H2O -> Guanosine + Phosphate in the cytosol. 5'-nucleotidase (GMP) (EC 3.1.3.5), encoded by WP_058602364.1.
- 5-Phospho-alpha-D-ribose 1-diphosphate + Uracil -> Diphosphate + UMP in the cytosol. Uracil phosphoribosyltransferase (EC 2.4.2.9), encoded by WP_058600977.1.
- H2O + UMP -> Phosphate + Uridine in the cytosol. 5'-nucleotidase (UMP) (EC 3.1.3.5), encoded by WP_058601036.1 or WP_058601699.1 or WP_058602364.1.
- ATP + Uridine -> ADP + H+ + UMP in the cytosol. Uridine kinase  ATPUridine (EC 2.7.1.48), encoded by WP_058598577.1.
- ATP + UMP <-> ADP + UDP in the cytosol. UMP kinase (EC 2.7.4.4), encoded by WP_058598381.1 or WP_058598854.1.
- GTP + Uridine -> GDP + H+ + UMP in the cytosol. Uridine kinase (GTP:Uridine) (EC 2.7.1.48), encoded by WP_058598577.1.
- ATP + H+ + H2O -> ITP + Ammonium in the cytosol. ATP amine hydrolysis (spontaneous) (EC 3.5.4.18), spontaneous (no gene).
- AMP + ITP <-> ADP + IDP in the cytosol. Adentylate kinase (ITP), encoded by WP_058599881.1.
- H2O + ITP -> H+ + IMP + Diphosphate in the cytosol. Nucleoside triphosphate pyrophosphorylase (itp) (EC 3.6.1.8), encoded by WP_058598343.1 or WP_058601157.1.
- Cytosine + H+ + H2O -> Ammonium + Uracil in the cytosol. Cytosine deaminase (EC 3.5.4.1), encoded by WP_058601526.1.
- ATP + CMP <-> ADP + CDP in the cytosol. Cytidylate kinase (CMP) (EC 2.7.4.25), encoded by WP_058598854.1.
- ATP + CDP <-> ADP + CTP in the cytosol. Nucleoside-diphosphate kinase (ATP:CDP) (EC 2.7.4.6), encoded by WP_019995658.1 or WP_058599881.1.
- CTP + H2O -> CMP + H+ + Diphosphate in the cytosol. Nucleoside triphosphate pyrophosphorylase (ctp) (EC 3.6.1.8), encoded by WP_058598343.1 or WP_058598650.1.
- CDP + Reduced thioredoxin -> DCDP + H2O + Oxidized thioredoxin in the cytosol. Ribonucleoside-diphosphate reductase (CDP) (EC 1.17.4.1), encoded by WP_058601038.1 or WP_058601091.1.
- ATP + DCMP <-> ADP + DCDP in the cytosol. Cytidylate kinase (dCMP) (EC 2.7.4.25), encoded by WP_058598854.1.
- ATP + DCDP <-> ADP + DCTP in the cytosol. Nucleoside-diphosphate kinase (ATP:dCDP) (EC 2.7.4.6), encoded by WP_019995658.1 or WP_058599881.1.
- DCTP + H2O -> DCMP + H+ + Diphosphate in the cytosol. Nucleoside triphosphate pyrophosphorylase (dctp) (EC 3.6.1.65), encoded by WP_058598343.1 or WP_058598650.1 or WP_058600045.1.
- DCMP + H2O -> Deoxycytidine + Phosphate in the cytosol. 5'-nucleotidase (dCMP) (EC 3.1.3.89), encoded by WP_058602364.1.
- Deoxycytidine + H+ + H2O -> Deoxyuridine + Ammonium in the cytosol. Deoxycytidine deaminase (EC 3.5.4.5), encoded by WP_058600968.1.
- 2 GTP -> 2 Diphosphate + Cyclic diguanosine monophosphate in the cytosol. Diguanylate cyclase, encoded by WP_058598285.1 or WP_058598346.1 or WP_058598609.1 or WP_058598821.1 or WP_058599926.1 or WP_058600412.1 or WP_058600446.1 or WP_058600858.1 or WP_058601121.1 or WP_058601391.1 or WP_058601429.1 or WP_058601907.1 or WP_058602254.1 or WP_058602348.1 or WP_058602389.1 or WP_058602576.1 or WP_082684426.1 or WP_082684428.1 or WP_082684488.1 or WP_082684706.1 or WP_082684747.1.
- GTP + H+ + H2O -> Ammonium + XTP in the cytosol. GTP amine hydrolysis (spontaneous), spontaneous (no gene).
- H2O + XTP -> H+ + Diphosphate + Xanthosine 5'-phosphate in the cytosol. Nucleoside triphosphate pyrophosphorylase (xtp) (EC 3.6.1.66), encoded by WP_058601157.1.
- H2O + 5-Phosphoguanylyl(3->5)guanosine -> 2 GMP + H+ in the cytosol. Linear diguanylate phosphodiesterase, no gene assigned.
- ATP + GDP <-> ADP + GTP in the cytosol. Nucleoside-diphosphate kinase (ATP:GDP) (EC 2.7.4.6), encoded by WP_019995658.1 or WP_058599881.1.
- ATP + UDP <-> ADP + UTP in the cytosol. Nucleoside-diphosphate kinase (ATP:UDP) (EC 2.7.4.6), encoded by WP_019995658.1 or WP_058599881.1.
- H2O + UTP -> H+ + Diphosphate + UMP in the cytosol. Nucleoside triphosphate pyrophosphorylase (utp) (EC 3.6.1.8), encoded by WP_058598343.1.
- ATP + H+ + Nicotinate D-ribonucleotide <-> Deamino-NAD+ + Diphosphate in the cytosol. Nicotinate-nucleotide adenylyltransferase (EC 2.7.7.18), encoded by WP_082684475.1.
- CMP + H2O -> Cytidine + Phosphate in the cytosol. 5'-nucleotidase (CMP) (EC 3.1.3.91), encoded by WP_058601036.1 or WP_058602364.1.
- Cytidine + H+ + H2O -> Ammonium + Uridine in the cytosol. Cytidine deaminase (EC 3.5.4.5), encoded by WP_058600968.1.
- ATP + Cytidine -> ADP + CMP + H+ in the cytosol. ATP:cytidine 5'-phosphotransferase (EC 2.7.1.48), encoded by WP_058598577.1.
- Cytidine + GTP -> CMP + GDP + H+ in the cytosol. Cytidine kinase (GTP) (EC 2.7.1.48), encoded by WP_058598577.1.
- AMP + H2O -> Adenosine + Phosphate in the cytosol. 5'-nucleotidase (AMP) (EC 3.1.3.5), encoded by WP_058602364.1.
- Adenosine + H+ + H2O -> Inosine + Ammonium in the cytosol. Adenosine deaminase (EC 3.5.4.4), encoded by WP_058600978.1.
- H2O + Inosine -> Hypoxanthine + D-Ribose in the cytosol. Inosine hydrolase (EC 3.2.2.8), encoded by WP_058602603.1.
- Adenosine + ATP -> ADP + AMP + H+ in the cytosol. Adenosine kinase (EC 2.7.1.74), encoded by WP_058599881.1.
- GTP + H2O -> GMP + H+ + Diphosphate in the cytosol. Nucleoside triphosphate pyrophosphorylase (gtp) (EC 3.6.1.8), encoded by WP_058598343.1 or WP_058598650.1.
- ATP + H2O -> AMP + H+ + Diphosphate in the cytosol. Nucleoside triphosphate pyrophosphorylase (atp) (EC 3.6.1.8), encoded by WP_058598343.1.
- ADP + Reduced thioredoxin -> DADP + H2O + Oxidized thioredoxin in the cytosol. Ribonucleoside-diphosphate reductase (ADP) (EC 1.17.4.1), encoded by WP_058601038.1 or WP_058601091.1.
- ATP + DAMP <-> ADP + DADP in the cytosol. Deoxyadenylate kinase (EC 2.7.4.3), encoded by WP_058599881.1 or WP_058601831.1.
- ATP + DADP <-> ADP + DATP in the cytosol. Nucleoside-diphosphate kinase (ATP:dADP) (EC 2.7.4.6), encoded by WP_019995658.1 or WP_058599881.1.
- DATP + H2O -> DAMP + H+ + Diphosphate in the cytosol. Nucleoside triphosphate pyrophosphorylase (datp) (EC 3.6.1.19), encoded by WP_058598343.1.
- DAMP + H2O -> Deoxyadenosine + Phosphate in the cytosol. 5'-nucleotidase (dAMP) (EC 3.1.3.89), encoded by WP_058602364.1.
- Deoxyadenosine + H+ + H2O -> Deoxyinosine + Ammonium in the cytosol. Deoxyadenosine deaminase (EC 3.5.4.4), encoded by WP_058600978.1.
- GDP + Reduced thioredoxin -> DGDP + H2O + Oxidized thioredoxin in the cytosol. Ribonucleoside-diphosphate reductase (GDP) (EC 1.17.4.1), encoded by WP_058601038.1 or WP_058601091.1.
- ATP + DGMP <-> ADP + DGDP in the cytosol. Deoxyguanylate kinase (dGMP:ATP) (EC 2.7.4.8), encoded by WP_058599804.1.
- ATP + DGDP <-> ADP + DGTP in the cytosol. Nucleoside-diphosphate kinase (ATP:dGDP) (EC 2.7.4.6), encoded by WP_019995658.1 or WP_058599881.1.
- DGTP + H2O -> DGMP + H+ + Diphosphate in the cytosol. Nucleoside triphosphate pyrophosphorylase (dgtp) (EC 3.6.1.19), encoded by WP_058598343.1 or WP_058598650.1.
- DGMP + H2O -> Deoxyguanosine + Phosphate in the cytosol. 5'-nucleotidase (dGMP) (EC 3.1.3.89), encoded by WP_058602364.1.
- DGTP + H2O -> Deoxyguanosine + Inorganic triphosphate in the cytosol. Nucleoside triphosphate tripolyhydrolase (EC 3.1.5.1), encoded by WP_058598240.1.
- Reduced thioredoxin + UDP -> DUDP + H2O + Oxidized thioredoxin in the cytosol. Ribonucleoside-diphosphate reductase (UDP) (EC 1.17.4.1), encoded by WP_058601038.1 or WP_058601091.1.
- ATP + DUDP <-> ADP + DUTP in the cytosol. Nucleoside-diphosphate kinase (ATP:dUDP) (EC 2.7.4.6), encoded by WP_019995658.1 or WP_058599881.1.
- DUTP + H2O -> DUMP + H+ + Diphosphate in the cytosol. DUTP diphosphatase (EC 3.6.1.23), encoded by WP_058598343.1 or WP_058599154.1 or WP_058600045.1.
- DUMP + H2O -> Deoxyuridine + Phosphate in the cytosol. 5'-nucleotidase (dUMP) (EC 3.1.3.89), encoded by WP_058601699.1 or WP_058602364.1.
- ATP + DUMP <-> ADP + DUDP in the cytosol. Uridylate kinase (dUMP) (EC 2.7.4.9), encoded by WP_058598381.1.
- ATP + DTMP <-> ADP + DTDP in the cytosol. DTMP kinase (EC 2.7.4.9), encoded by WP_058598338.1.
- ATP + DTDP <-> ADP + DTTP in the cytosol. Nucleoside-diphosphate kinase (ATP:dTDP) (EC 2.7.4.6), encoded by WP_019995658.1 or WP_058599881.1.
- DTTP + H2O -> DTMP + H+ + Diphosphate in the cytosol. Nucleoside triphosphate pyrophosphorylase (dttp) (EC 3.6.1.19), encoded by WP_058598343.1 or WP_058600045.1.
- DTMP + H2O -> Phosphate + Thymidine in the cytosol. 5'-nucleotidase (dTMP) (EC 3.1.3.89), encoded by WP_058601699.1 or WP_058602364.1.

Genes: WP_058602364.1, WP_058600978.1, WP_058602368.1, WP_058599881.1, WP_058600692.1, WP_058601526.1, WP_058600968.1, WP_058598577.1, WP_058598854.1, WP_058601831.1, WP_058599804.1, WP_058598285.1, WP_058598346.1, WP_058598609.1, WP_058598821.1, WP_058599926.1, WP_058600412.1, WP_058600446.1, WP_058600858.1, WP_058601121.1, WP_058601391.1, WP_058601429.1, WP_058601907.1, WP_058602254.1, WP_058602348.1, WP_058602389.1, WP_058602576.1, WP_082684426.1, WP_082684428.1, WP_082684488.1, WP_082684706.1, WP_082684747.1, WP_058598338.1, WP_058600969.1, WP_058600971.1, WP_058598343.1, WP_058599154.1, WP_058600045.1, WP_082684397.1, WP_058598610.1, WP_058601037.1, WP_058602118.1, WP_058602119.1, WP_082684592.1, WP_058601328.1, WP_058601385.1, WP_058602603.1, WP_019995658.1, WP_082684475.1, WP_058601699.1, WP_058601036.1, WP_058598650.1, WP_058601157.1, WP_058598240.1, WP_058599647.1, WP_058600558.1, WP_058602062.1, WP_058601038.1, WP_058601091.1, WP_058598381.1, WP_058600977.1